Organism: Ceratophyllum demersum
Source: MapMan bin assignment (PLAZA 5.0)

Genes assigned to this bin (2):
- CDE02G2035
- CDE04G3150

MapMan bin: Protein biosynthesis > translation initiation > Pre-Initiation Complex (PIC) module > eIF3 mRNA-to-PIC binding complex > component eIF3l
Identifier: 17.4.1.3.12
Parent bin: Protein biosynthesis > translation initiation > Pre-Initiation Complex (PIC) module > eIF3 mRNA-to-PIC binding complex
